MapMan bin: Coenzyme metabolism > thiamine pyrophosphate biosynthesis > hydroxymethylpyrimidine diphosphate biosynthesis > thiamine monophosphate phosphatase (Th2)
Species: Phyllostachys edulis
Database: MapMan bin assignment (PLAZA 5.0)
Identifier: 7.2.1.3
Parent bin: Coenzyme metabolism > thiamine pyrophosphate biosynthesis > hydroxymethylpyrimidine diphosphate biosynthesis

Genes assigned to this bin (4):
PH02Gene02906, PH02Gene43140, PH02Gene43149, PH02Gene45630
